Pathway: Virion - Flavivirus and Alphavirus - Periplaneta americana (American cockroach)
KEGG pathway pame03264
Organism: Periplaneta americana (American cockroach) (Eukaryotes > Animals > Insects > other Insecta)
Genes are placed on KEGG's reference pathway by orthology. The organism may not use every step.
Class: Genetic Information Processing > Information processing in viruses

Genes:
* Phb1 (138694642): (RefSeq) prohibitin 1 [K17080]
* 138706022
* 138708560
* 138708605
* 138709071
